Thiamine diphosphate biosynthesis in Allorhodopirellula heiligendammensis

Class: Cofactor biosynthesis. Proteins placed by automatic annotation (unreviewed entries).

Sub-pathway: thiamine phosphate from 4-amino-2-methyl-5-diphosphomethylpyrimidine and 4-methyl-5-(2-phosphoethyl)-thiazole
Step 1 of 1: thiamine phosphate synthase (EC 2.5.1.3). Genes: thiE (Poly21_45500, A0A5C6BJL6)
  2-(2-carboxy-4-methylthiazol-5-yl)ethyl phosphate + 4-amino-2-methyl-5-(diphosphooxymethyl)pyrimidine + 2 H(+) = thiamine phosphate + CO2 + diphosphate [RHEA:47848]
  2-[(2R,5Z)-2-carboxy-4-methylthiazol-5(2H)-ylidene]ethyl phosphate + 4-amino-2-methyl-5-(diphosphooxymethyl)pyrimidine + 2 H(+) = thiamine phosphate + CO2 + diphosphate [RHEA:47844]
  4-methyl-5-(2-phosphooxyethyl)-thiazole + 4-amino-2-methyl-5-(diphosphooxymethyl)pyrimidine + H(+) = thiamine phosphate + diphosphate [RHEA:22328]

Sub-pathway: thiamine diphosphate from thiamine phosphate
Step 1 of 1: thiamine-phosphate kinase (EC 2.7.4.16). Genes: thiL_2 (Poly21_49530, A0A5C6BIA0)
  thiamine phosphate + ATP = thiamine diphosphate + ADP [RHEA:15913]

Not placed at a step:
Member: phosphomethylpyrimidine synthase (EC 4.1.99.17). Genes: thiC (Poly21_43260, A0A5C6BFA6)
  5-amino-1-(5-phospho-beta-D-ribosyl)imidazole + S-adenosyl-L-methionine = 4-amino-2-methyl-5-(phosphooxymethyl)pyrimidine + CO + 5'-deoxyadenosine + formate + L-methionine + 3 H(+) [RHEA:24840]
Member: thiazole synthase (EC 2.8.1.10). Genes: thiG (Poly21_15950, A0A5C6C5R9)
  [ThiS sulfur-carrier protein]-C-terminal-Gly-aminoethanethioate + 2-iminoacetate + 1-deoxy-D-xylulose 5-phosphate = [ThiS sulfur-carrier protein]-C-terminal Gly-Gly + 2-[(2R,5Z)-2-carboxy-4-methylthiazol-5(2H)-ylidene]ethyl phosphate + 2 H2O + H(+) [RHEA:26297]
